# Phytohormone action > signalling peptides > CRP (cysteine-rich-peptide) category

Organism: Avicennia marina
Source: MapMan bin assignment (PLAZA 5.0)

Phytohormone action > signalling peptides > CRP (cysteine-rich-peptide) category > GASA/GAST-peptide activity (14):
- MSTRG.12408
- MSTRG.624
- MSTRG.7870
- MSTRG.3239
- MSTRG.20031
- MSTRG.21357
- MSTRG.25438
- MSTRG.22446
- MSTRG.25050
- MSTRG.24361
- MSTRG.23937
- MSTRG.24245
- MSTRG.25439
- MSTRG.1194

Phytohormone action > signalling peptides > CRP (cysteine-rich-peptide) category > STIG1-peptide activity (1):
MSTRG.4127

Phytohormone action > signalling peptides > CRP (cysteine-rich-peptide) category > EPF/EPFL-peptide activity (15):
MSTRG.8795, MSTRG.2574, MSTRG.6767, MSTRG.4707, MSTRG.22134, MSTRG.9427, MSTRG.25990, MSTRG.20995, MSTRG.3770, MSTRG.3492, MSTRG.4060, MSTRG.11136, MSTRG.18810, MSTRG.12756, MSTRG.18542

Phytohormone action > signalling peptides > CRP (cysteine-rich-peptide) category > RALF/RALFL-peptide activity (38):
MSTRG.11341, MSTRG.11513, MSTRG.12626, MSTRG.12900, MSTRG.14058, MSTRG.14351, MSTRG.14353, MSTRG.14376, MSTRG.14520, MSTRG.15831, MSTRG.16295, MSTRG.17415, MSTRG.18091, MSTRG.18168, MSTRG.18934, MSTRG.20420, MSTRG.20538, MSTRG.20547, MSTRG.21168, MSTRG.21698, MSTRG.23710, MSTRG.24340, MSTRG.27981, MSTRG.2874, MSTRG.2987,
MSTRG.2989, MSTRG.3448, MSTRG.3449, MSTRG.5110, MSTRG.5409, MSTRG.5485, MSTRG.6803, MSTRG.7037, MSTRG.7038, MSTRG.7541, MSTRG.8714, MSTRG.9161, MSTRG.9793

Identifier: 11.10.2
Parent bin: Phytohormone action > signalling peptides
Child terms with annotated genes: Phytohormone action > signalling peptides > CRP (cysteine-rich-peptide) category > GASA/GAST-peptide activity (14); Phytohormone action > signalling peptides > CRP (cysteine-rich-peptide) category > STIG1-peptide activity (1); Phytohormone action > signalling peptides > CRP (cysteine-rich-peptide) category > EPF/EPFL-peptide activity (15); Phytohormone action > signalling peptides > CRP (cysteine-rich-peptide) category > RALF/RALFL-peptide activity (38)
